Organism: Fontibacillus panacisegetis. Proteins placed by automatic annotation (unreviewed entries).

Sub-pathway: formate from pyruvate
Step 1 of 1: formate C-acetyltransferase (EC 2.3.1.54). Genes: SAMN04488542_12580 (A0A1G7REY5), FHR92_003205 (A0A7W3SV63)
  formate + acetyl-CoA = pyruvate + CoA [RHEA:11844]

Pathway: pyruvate fermentation (fermentation) in Fontibacillus panacisegetis.
